# Coenzyme metabolism > prenylquinone biosynthesis > ubiquinone biosynthesis > hydroxylase (COQ6)

Organism: Lotus japonicus
Source: MapMan bin assignment (MapMan store resource 543)

Genes assigned to this bin (2):
- lotjagi1g1v0594000
- lotjagi5g1v0104700

Identifier: 7.8.3.4
Parent bin: Coenzyme metabolism > prenylquinone biosynthesis > ubiquinone biosynthesis
